MapMan bin: Cell cycle organisation > organelle division > plastid division > FtsZ ring placement > assembly factor (MinD)
Species: Cucumis sativus L.
Database: MapMan bin assignment (PLAZA 5.0)
Identifier: 13.6.1.2.1
Parent bin: Cell cycle organisation > organelle division > plastid division > FtsZ ring placement

Genes assigned to this bin (1):
- CsaV3_5G001080
